Terpenoid backbone biosynthesis in Bifidobacterium scardovii JCM 12489
Subsystem of AGORA2 Bifidobacterium scardovii JCM 12489, a genome-scale metabolic model of Bifidobacterium scardovii JCM 12489, version 2.01. It holds 14 reactions and 8 genes.

1. 1-deoxy-D-xylulose 5-phosphate synthase, EC 4.1.3.37
   Glyceraldehyde 3-phosphate + H+ + Pyruvate -> CO2 + 1-deoxy-D-xylulose 5-phosphate  (cytosol)
   Genes: g.239975.CDS.2084

2. 1-deoxy-D-xylulose reductoisomerase, reversible, EC 1.1.1.267
   1-deoxy-D-xylulose 5-phosphate + H+ + NADPH <-> 2-C-methyl-D-erythritol 4-phosphate + NADP+  (cytosol)
   Genes: g.239975.CDS.424

3. 2-C-methyl-D-erythritol 4-phosphate cytidylyltransferase, EC 2.7.7.60
   2-C-methyl-D-erythritol 4-phosphate + CTP + H+ -> 4-(cytidine 5-diphospho)-2-C-methyl-D-erythritol + Diphosphate  (cytosol)
   Genes: g.239975.CDS.548

4. 4-(cytidine 5-diphospho)-2-C-methyl-D-erythritol kinase, EC 2.7.1.148
   4-(cytidine 5-diphospho)-2-C-methyl-D-erythritol + ATP -> 2-phospho-4-(cytidine 5-diphospho)-2-C-methyl-D-erythritol + ADP + H+  (cytosol)
   Genes: g.239975.CDS.2227

5. 2-C-methyl-D-erythritol 2,4-cyclodiphosphate synthase, EC 4.6.1.12
   2-phospho-4-(cytidine 5-diphospho)-2-C-methyl-D-erythritol -> 2-C-methyl-D-erythritol 2,4-cyclodiphosphate + CMP  (cytosol)
   Genes: g.239975.CDS.466

6. 2C-methyl-D-erythritol 2,4 cyclodiphosphate dehydratase, EC 1.17.7.1
   2-C-methyl-D-erythritol 2,4-cyclodiphosphate + NADH -> 1-hydroxy-2-methyl-2-(E)-butenyl 4-diphosphate + H2O + NAD+  (cytosol)
   Genes: g.239975.CDS.880

7. 1-hydroxy-2-methyl-2-(E)-butenyl 4-diphosphate reductase (dmpp), EC 1.17.1.2
   1-hydroxy-2-methyl-2-(E)-butenyl 4-diphosphate + H+ + NADH -> Dimethylallyl diphosphate + H2O + NAD+  (cytosol)
   Genes: g.239975.CDS.1143

8. 4-hydroxy-3-methylbut-2-enyl diphosphate reductase (NADP), reversible, EC 1.17.1.2
   1-hydroxy-2-methyl-2-(E)-butenyl 4-diphosphate + H+ + NADPH <-> Dimethylallyl diphosphate + H2O + NADP+  (cytosol)
   Genes: g.239975.CDS.1143

9. 1-hydroxy-2-methyl-2-(E)-butenyl 4-diphosphate reductase (ipdp), EC 1.17.1.2
   1-hydroxy-2-methyl-2-(E)-butenyl 4-diphosphate + H+ + NADH -> H2O + Isopentenyl diphosphate + NAD+  (cytosol)
   Genes: g.239975.CDS.1143

10. geranylgeranyltranstransferase, EC 2.5.1.81
   2-trans,6-trans,10-trans-geranylgeranyl diphosphate(3-) + Isopentenyl diphosphate -> all-trans-Pentaprenyl diphosphate + Diphosphate  (cytosol)
   Genes: g.239975.CDS.308

11. trans-pentaprenyltranstransferase, EC 2.5.1.90
   Isopentenyl diphosphate + all-trans-Pentaprenyl diphosphate -> all-trans-Hexaprenyl diphosphate + Diphosphate  (cytosol)
   Genes: g.239975.CDS.308

12. trans-hexaprenyltranstransferase, EC 2.5.1.30
   all-trans-Hexaprenyl diphosphate + Isopentenyl diphosphate -> all-trans-Heptaprenyl diphosphate + Diphosphate  (cytosol)
   Genes: g.239975.CDS.308

13. all-trans-Heptaprenyltransferase, EC 2.5.1.90
   all-trans-Heptaprenyl diphosphate + Isopentenyl diphosphate -> all-trans-Octaprenyl diphosphate + Diphosphate  (cytosol)
   Genes: g.239975.CDS.308

14. isopentenyl-diphosphateNAD(P)+ oxidoreductase, EC 1.17.1.2
   1-hydroxy-2-methyl-2-(E)-butenyl 4-diphosphate + H+ + NADPH -> H2O + Isopentenyl diphosphate + NADP+  (cytosol)
   Genes: g.239975.CDS.1143